Organism: Petunia axillaris
Source: MapMan bin assignment (PLAZA 5.0)

Genes assigned to this bin (1):
- Peaxi162Scf00438g00619

MapMan bin: Protein modification > cysteine disulfide formation > chloroplast > protein disulfide isomerase (LQY1)
Identifier: 18.12.2.2
Parent bin: Protein modification > cysteine disulfide formation > chloroplast
